Organism: Methylobacterium variabile. Proteins placed by automatic annotation (unreviewed entries).

Member: phosphatidylglycerol--prolipoprotein diacylglyceryl transferase (EC 2.5.1.145). Genes: lgt (VQ02_09455, A0A0J6T194)
  L-cysteinyl-[prolipoprotein] + a 1,2-diacyl-sn-glycero-3-phospho-(1'-sn-glycerol) = an S-1,2-diacyl-sn-glyceryl-L-cysteinyl-[prolipoprotein] + sn-glycerol 1-phosphate + H(+) [RHEA:56712]

Pathway: lipoprotein biosynthesis (diacylglyceryl transfer) (protein modification) in Methylobacterium variabile.
